MapMan bin: Cell wall organisation > cellulose > cellulose synthase complex (CSC) > secondary cell wall CSC > regulatory protein (TED)
Species: Triticum turgidum
Database: MapMan bin assignment (PLAZA 5.0)
Identifier: 21.1.1.5.1
Parent bin: Cell wall organisation > cellulose > cellulose synthase complex (CSC) > secondary cell wall CSC

Genes assigned to this bin (2):
- TRITD7Av1G171470
- TRITD7Bv1G129150
